Organism: Lynx canadensis. Proteins placed by automatic annotation (unreviewed entries).

Member: cholesterol monooxygenase (side-chain-cleaving) (EC 1.14.15.6). Genes: CYP11A1 (A0A667G615)
  6 reduced [adrenodoxin] + cholesterol + 3 O2 + 6 H(+) = 4-methylpentanal + pregnenolone + 6 oxidized [adrenodoxin] + 4 H2O [RHEA:35739]
  (20R,22R)-20,22-dihydroxycholesterol + 2 reduced [adrenodoxin] + O2 + 2 H(+) = 4-methylpentanal + pregnenolone + 2 oxidized [adrenodoxin] + 2 H2O [RHEA:34343]
  2 reduced [adrenodoxin] + cholesterol + O2 + 2 H(+) = (22R)-hydroxycholesterol + 2 oxidized [adrenodoxin] + H2O [RHEA:34335]
Member. Genes: STAR (A0A667GIS3)
  cholesterol(in) = cholesterol(out) [RHEA:39747]
Member: adrenodoxin-NADP(+) reductase (EC 1.18.1.6). Genes: FDXR (A0A667I8M4)
  2 reduced [adrenodoxin] + NADP(+) + H(+) = 2 oxidized [adrenodoxin] + NADPH [RHEA:42312]
Member: adrenodoxin-NADP(+) reductase (EC 1.18.1.6); ferredoxin--NAD(P)(+) reductase (naphthalene dioxygenase ferredoxin-specific) (EC 1.18.1.7); ferredoxin--NADP(+) reductase (EC 1.18.1.2). Genes: FDXR (A0A667I8L6)
  2 reduced [adrenodoxin] + NADP(+) + H(+) = 2 oxidized [adrenodoxin] + NADPH [RHEA:42312]
  2 reduced [2Fe-2S]-[ferredoxin] + NADP(+) + H(+) = 2 oxidized [2Fe-2S]-[ferredoxin] + NADPH [RHEA:20125]

Pathway: cholesterol metabolism (steroid metabolism) in Lynx canadensis.
